Aromatic Compound degradation in Pantoea stewartii
Subsystem of Pantoea.stewartii_model (LanCong07/maize), a genome-scale metabolic model of Pantoea stewartii. It holds 5 reactions.
The model file names no subsystems; reactions are grouped by the subsystem or pathway that their identifiers have in BiGG, VMH, KEGG or MetaCyc, so a group may be only a fragment of its pathway.

1. Benzylsuccinate synthase (BZSS), EC 4.1.99.11
   Fumarate + Toluene <-> Benzylsuccinate  (cytosol)
   Rhea 10416, 10417; KEGG R05598; MetaNetX MNXR96369

2. Benzylsuccinate CoA-transferase (BZSCT), EC 2.8.3.15
   Benzylsuccinate + Succinyl-CoA <-> Benzylsuccinyl-CoA + Succinate  (cytosol)
   Rhea 16469, 16470; KEGG R05588; MetaNetX MNXR96368

3. Benzylsuccinyl-CoA dehydrogenase (BZSCD)
   Benzylsuccinyl-CoA + Flavin adenine dinucleotide oxidized <-> Flavin adenine dinucleotide reduced + E-Phenylitaconyl-CoA  (cytosol)
   Rhea 20876, 20877; MetaNetX MNXR96367

4. Phenylitaconyl-CoA hydratase (PICH), EC 4.2.1.-
   H2O + E-Phenylitaconyl-CoA <-> (Hydroxymethylphenyl)succinyl-CoA  (cytosol)
   KEGG R05599; MetaNetX MNXR102822

5. 2-[hydroxy(phenyl)methyl]-succinyl-CoA dehydrogenase (HMPSCD)
   (Hydroxymethylphenyl)succinyl-CoA + Nicotinamide adenine dinucleotide <-> H+ + Nicotinamide adenine dinucleotide - reduced + O-Succinylbenzoyl-CoA  (cytosol)
   MetaNetX MNXR100668